Organism: Zoysia pacifica
Source: PlantRegMap (part 7 of 18)

Genes with the motif in their promoter, continued:
Zpz_sc02470.1.g00020.1.sm.mkhc Zpz_sc00880.1.g00030.1.am.mk Zpz_sc00105.1.g00330.1.am.mk Zpz_sc03001.1.g00010.1.am.mk Zpz_sc03922.1.g00020.1.am.mk Zpz_sc01162.1.g00200.1.sm.mkhc Zpz_sc00067.1.g00190.1.am.mk Zpz_sc01224.1.g00200.1.am.mk Zpz_sc02759.1.g00070.1.am.mk Zpz_sc02328.1.g00030.1.am.mk Zpz_sc00908.1.g00210.1.am.mk Zpz_sc00947.1.g00210.1.sm.mkhc Zpz_sc01065.1.g00090.1.es.mkhc Zpz_sc00795.1.g00070.1.am.mk Zpz_sc00998.1.g00180.1.am.mk Zpz_sc00978.1.g00110.1.sm.mk Zpz_sc01186.1.g00140.1.sm.mk Zpz_sc03229.1.g00040.1.sm.mkhc Zpz_sc00987.1.g00090.1.es.mkhc Zpz_sc01020.1.g00050.1.sm.mk Zpz_sc04729.1.g00010.1.sm.mk Zpz_sc04667.1.g00020.1.am.mk Zpz_sc05910.1.g00010.1.am.mk Zpz_sc02326.1.g00050.1.am.mk Zpz_sc01953.1.g00010.1.am.mk
Zpz_sc01281.1.g00030.1.am.mk Zpz_sc00890.1.g00070.1.sm.mkhc Zpz_sc02594.1.g00020.1.am.mk Zpz_sc01634.1.g00050.1.sm.mkhc Zpz_sc01574.1.g00070.1.sm.mk Zpz_sc02302.1.g00090.1.sm.mk Zpz_sc06583.1.g00010.1.am.mkhc Zpz_sc02091.1.g00050.1.am.mkhc Zpz_sc00532.1.g00270.1.sm.mk Zpz_sc01231.1.g00080.1.sm.mk Zpz_sc00302.1.g00240.1.am.mk Zpz_sc00077.1.g00590.1.am.mk Zpz_sc00040.1.g00600.1.am.mk Zpz_sc00177.1.g00240.1.am.mk Zpz_sc01023.1.g00170.1.sm.mk Zpz_sc00849.1.g00030.1.sm.mkhc Zpz_sc03267.1.g00010.1.am.mk Zpz_sc01815.1.g00060.1.am.mk Zpz_sc01211.1.g00020.1.am.mk Zpz_sc00084.1.g00350.1.am.mkhc Zpz_sc01710.1.g00140.1.sm.mkhc Zpz_sc01056.1.g00150.1.sm.mk Zpz_sc02248.1.g00030.1.am.mk Zpz_sc06280.1.g00020.1.am.mk Zpz_sc01559.1.g00070.1.am.mk
Zpz_sc00019.1.g00590.1.sm.mk Zpz_sc00086.1.g00050.1.am.mk Zpz_sc00306.1.g00200.1.sm.mkhc Zpz_sc01242.1.g00040.1.am.mk Zpz_sc01857.1.g00030.1.am.mk Zpz_sc02186.1.g00040.1.sm.mkhc Zpz_sc05838.1.g00010.1.am.mk Zpz_sc02892.1.g00010.1.am.mk Zpz_sc00972.1.g00100.1.am.mk Zpz_sc06532.1.g00010.1.am.mk Zpz_sc00030.1.g00130.1.am.mk Zpz_sc02379.1.g00060.1.am.mk Zpz_sc03993.1.g00010.1.sm.mk Zpz_sc09933.1.g00010.1.am.mk Zpz_sc04319.1.g00040.1.am.mk Zpz_sc02438.1.g00020.1.sm.mk Zpz_sc00324.1.g00260.1.am.mk Zpz_sc01608.1.g00230.1.am.mk Zpz_sc00004.1.g01090.1.sm.mk Zpz_sc00500.1.g00010.1.sm.mkhc Zpz_sc00057.1.g00320.1.am.mkhc Zpz_sc02414.1.g00080.1.sm.mk Zpz_sc00404.1.g00170.1.es.mkhc Zpz_sc00006.1.g00580.1.sm.mk Zpz_sc00633.1.g00130.1.sm.mk
Zpz_sc00052.1.g00030.1.am.mk Zpz_sc00277.1.g00410.1.sm.mkhc Zpz_sc00703.1.g00170.1.sm.mk Zpz_sc00619.1.g00040.1.am.mk Zpz_sc01443.1.g00090.1.am.mk Zpz_sc03777.1.g00060.1.am.mk Zpz_sc01352.1.g00090.1.sm.mk Zpz_sc00341.1.g00230.1.am.mk Zpz_sc01560.1.g00090.1.sm.mk Zpz_sc00124.1.g00760.1.sm.mkhc Zpz_sc00142.1.g00240.1.am.mk Zpz_sc00616.1.g00060.1.sm.mk Zpz_sc00559.1.g00040.1.am.mk Zpz_sc00470.1.g00130.1.am.mkhc Zpz_sc03741.1.g00060.1.am.mk Zpz_sc00701.1.g00040.1.am.mk Zpz_sc05945.1.g00010.1.am.mk Zpz_sc02204.1.g00120.1.sm.mkhc Zpz_sc01223.1.g00040.1.sm.mk Zpz_sc01824.1.g00050.1.am.mk Zpz_sc05056.1.g00020.1.am.mkhc Zpz_sc01060.1.g00070.1.am.mk Zpz_sc04223.1.g00010.1.am.mk Zpz_sc00278.1.g00100.1.am.mkhc Zpz_sc01915.1.g00060.1.am.mk
Zpz_sc00531.1.g00170.1.sm.mkhc Zpz_sc02694.1.g00060.1.am.mk Zpz_sc02891.1.g00020.1.sm.mkhc Zpz_sc01951.1.g00040.1.sm.mkhc Zpz_sc01005.1.g00070.1.sm.mk Zpz_sc06964.1.g00020.1.am.mk Zpz_sc00581.1.g00090.1.am.mk Zpz_sc00763.1.g00220.1.sm.mk Zpz_sc01437.1.g00010.1.am.mk Zpz_sc01289.1.g00010.1.am.mk Zpz_sc00267.1.g00010.1.am.mk Zpz_sc01115.1.g00120.1.am.mk Zpz_sc00337.1.g00230.1.am.mk Zpz_sc00676.1.g00110.1.am.mk Zpz_sc00317.1.g00160.1.sm.mk Zpz_sc01481.1.g00050.1.sm.mkhc Zpz_sc00154.1.g00160.1.sm.mkhc Zpz_sc05405.1.g00010.1.am.mkhc Zpz_sc02227.1.g00100.1.am.mk Zpz_sc03546.1.g00060.1.am.mk Zpz_sc00096.1.g00290.1.am.mk Zpz_sc02856.1.g00050.1.am.mk Zpz_sc00243.1.g00020.1.sm.mkhc Zpz_sc00027.1.g00080.1.sm.mkhc Zpz_sc00251.1.g00190.1.es.mkhc
Zpz_sc00129.1.g00130.1.am.mk Zpz_sc00086.1.g00120.1.am.mk Zpz_sc00339.1.g00170.1.sm.mkhc Zpz_sc00292.1.g00410.1.am.mk Zpz_sc00037.1.g00290.1.sm.mkhc Zpz_sc01683.1.g00070.1.am.mk Zpz_sc01846.1.g00030.1.am.mk Zpz_sc00434.1.g00050.1.sm.mkhc Zpz_sc00786.1.g00090.1.am.mk Zpz_sc04248.1.g00010.1.am.mk Zpz_sc03528.1.g00050.1.am.mk Zpz_sc06600.1.g00010.1.am.mk Zpz_sc02225.1.g00040.1.am.mk Zpz_sc02570.1.g00010.1.am.mk Zpz_sc00391.1.g00340.1.sm.mk Zpz_sc02972.1.g00040.1.am.mk Zpz_sc02752.1.g00070.1.am.mk Zpz_sc01849.1.g00050.1.am.mk Zpz_sc03332.1.g00020.1.sm.mk Zpz_sc01485.1.g00080.1.sm.mk Zpz_sc01966.1.g00130.1.sm.mk Zpz_sc05523.1.g00010.1.am.mk Zpz_sc00026.1.g01190.1.sm.mk Zpz_sc00140.1.g00150.1.sm.mk Zpz_sc00001.1.g00110.1.am.mk
Zpz_sc01239.1.g00080.1.sm.mkhc Zpz_sc00576.1.g00270.1.am.mkhc Zpz_sc00237.1.g00680.1.am.mk Zpz_sc03063.1.g00040.1.am.mk Zpz_sc02033.1.g00010.1.am.mk Zpz_sc02014.1.g00060.1.am.mk Zpz_sc03930.1.g00020.1.am.mk Zpz_sc02577.1.g00050.1.am.mk Zpz_sc02143.1.g00050.1.am.mk Zpz_sc04566.1.g00010.1.am.mk Zpz_sc00371.1.g00230.1.sm.mkhc Zpz_sc01369.1.g00170.1.sm.mkhc Zpz_sc00289.1.g00260.1.am.mk Zpz_sc03486.1.g00040.1.am.mk Zpz_sc00232.1.g00270.1.am.mk Zpz_sc01826.1.g00040.1.sm.mkhc Zpz_sc01307.1.g00170.1.am.mk Zpz_sc02068.1.g00030.1.am.mk Zpz_sc07273.1.g00010.1.am.mk Zpz_sc03323.1.g00030.1.sm.mk Zpz_sc01342.1.g00020.1.am.mk Zpz_sc00676.1.g00030.1.sm.mk Zpz_sc01372.1.g00060.1.am.mk Zpz_sc00777.1.g00100.1.am.mk Zpz_sc01766.1.g00010.1.am.mk
Zpz_sc00041.1.g00360.1.sm.mk Zpz_sc09366.1.g00010.1.am.mk Zpz_sc00286.1.g00030.1.am.mk Zpz_sc02447.1.g00070.1.am.mk Zpz_sc00550.1.g00070.1.am.mkhc Zpz_sc01537.1.g00010.1.sm.mkhc Zpz_sc01125.1.g00110.1.sm.mkhc Zpz_sc00008.1.g00930.1.am.mk Zpz_sc02672.1.g00060.1.am.mk Zpz_sc03641.1.g00020.1.am.mk Zpz_sc00017.1.g01220.1.am.mk Zpz_sc01984.1.g00040.1.am.mk Zpz_sc04561.1.g00030.1.am.mk Zpz_sc01966.1.g00100.1.sm.mkhc Zpz_sc00652.1.g00120.1.am.mk Zpz_sc02197.1.g00130.1.am.mkhc Zpz_sc00363.1.g00260.1.sm.mkhc Zpz_sc03839.1.g00030.1.am.mk Zpz_sc01057.1.g00120.1.sm.mk Zpz_sc01093.1.g00160.1.am.mk Zpz_sc00008.1.g00580.1.sm.mk Zpz_sc00796.1.g00310.1.am.mk Zpz_sc03279.1.g00080.1.am.mk Zpz_sc01876.1.g00050.1.am.mkhc Zpz_sc02165.1.g00040.1.am.mk
Zpz_sc03432.1.g00020.1.am.mk Zpz_sc01116.1.g00090.1.sm.mk Zpz_sc00215.1.g00080.1.am.mk Zpz_sc00744.1.g00060.1.am.mkhc Zpz_sc00019.1.g00350.1.am.mk Zpz_sc00197.1.g00090.1.am.mk Zpz_sc03039.1.g00040.1.am.mk Zpz_sc00189.1.g00100.1.am.mk Zpz_sc01631.1.g00130.1.sm.mkhc Zpz_sc01870.1.g00140.1.am.mk Zpz_sc05370.1.g00010.1.am.mk Zpz_sc00677.1.g00030.1.am.mk Zpz_sc00182.1.g00080.1.sm.mk Zpz_sc03960.1.g00040.1.sm.mk Zpz_sc02744.1.g00010.1.am.mk Zpz_sc02114.1.g00090.1.am.mkhc Zpz_sc00155.1.g00140.1.sm.mk Zpz_sc06480.1.g00010.1.am.mk Zpz_sc00061.1.g00030.1.sm.mkhc Zpz_sc02325.1.g00060.1.am.mk Zpz_sc00478.1.g00150.1.am.mk Zpz_sc00890.1.g00120.1.sm.mkhc Zpz_sc01372.1.g00130.1.am.mk Zpz_sc03090.1.g00010.1.am.mk Zpz_sc00892.1.g00120.1.es.mkhc
Zpz_sc03425.1.g00080.1.am.mk Zpz_sc00028.1.g00280.1.am.mk Zpz_sc00485.1.g00020.1.sm.mkhc Zpz_sc04042.1.g00010.1.am.mk Zpz_sc01397.1.g00200.1.sm.mkhc Zpz_sc08531.1.g00010.1.am.mk Zpz_sc02547.1.g00030.1.sm.mkhc Zpz_sc00976.1.g00020.1.sm.mkhc Zpz_sc00087.1.g00360.1.sm.mk Zpz_sc01047.1.g00180.1.am.mk Zpz_sc03154.1.g00050.1.sm.mk Zpz_sc05325.1.g00040.1.am.mk Zpz_sc04790.1.g00010.1.sm.mkhc Zpz_sc02725.1.g00080.1.sm.mk Zpz_sc00043.1.g00230.1.am.mk Zpz_sc01032.1.g00210.1.am.mk Zpz_sc00383.1.g00070.1.am.mk Zpz_sc04793.1.g00010.1.sm.mkhc Zpz_sc00554.1.g00290.1.sm.mkhc Zpz_sc02812.1.g00040.1.am.mk Zpz_sc06218.1.g00010.1.am.mk Zpz_sc00169.1.g00160.1.sm.mk Zpz_sc01510.1.g00040.1.sm.mk Zpz_sc02202.1.g00090.1.sm.mk Zpz_sc04733.1.g00020.1.am.mk
Zpz_sc02002.1.g00040.1.sm.mk Zpz_sc00786.1.g00070.1.sm.mk Zpz_sc00297.1.g00160.1.sm.mk Zpz_sc01476.1.g00040.1.am.mk Zpz_sc01197.1.g00080.1.sm.mkhc Zpz_sc01560.1.g00130.1.am.mk Zpz_sc00993.1.g00090.1.sm.mk Zpz_sc01291.1.g00150.1.am.mk Zpz_sc02717.1.g00110.1.am.mk Zpz_sc03088.1.g00030.1.am.mk Zpz_sc01385.1.g00050.1.sm.mk Zpz_sc02943.1.g00050.1.am.mk Zpz_sc00064.1.g00090.1.am.mkhc Zpz_sc00030.1.g00160.1.am.mk Zpz_sc02102.1.g00130.1.sm.mk Zpz_sc01582.1.g00020.1.am.mk Zpz_sc02110.1.g00120.1.am.mkhc Zpz_sc00817.1.g00100.1.sm.mkhc Zpz_sc00684.1.g00230.1.am.mk Zpz_sc03505.1.g00020.1.am.mk Zpz_sc00228.1.g00260.1.am.mk Zpz_sc00421.1.g00280.1.am.mk Zpz_sc01074.1.g00030.1.am.mk Zpz_sc00479.1.g00050.1.am.mk Zpz_sc01927.1.g00030.1.sm.mkhc
Zpz_sc01072.1.g00160.1.am.mk Zpz_sc01687.1.g00140.1.sm.mkhc Zpz_sc00344.1.g00210.1.sm.mkhc Zpz_sc00001.1.g02680.1.am.mk Zpz_sc00888.1.g00040.1.am.mk Zpz_sc00238.1.g00540.1.am.mk Zpz_sc03852.1.g00020.1.sm.mkhc Zpz_sc00194.1.g00310.1.am.mk Zpz_sc00294.1.g00460.1.am.mkhc Zpz_sc00944.1.g00160.1.am.mkhc Zpz_sc00861.1.g00210.1.sm.mkhc Zpz_sc02591.1.g00060.1.am.mk Zpz_sc02979.1.g00030.1.am.mk Zpz_sc03483.1.g00010.1.am.mk Zpz_sc01578.1.g00140.1.sm.mk Zpz_sc00048.1.g00330.1.sm.mkhc Zpz_sc07608.1.g00010.1.am.mk Zpz_sc00220.1.g00260.1.sm.mk Zpz_sc01821.1.g00180.1.am.mk Zpz_sc02824.1.g00090.1.sm.mk Zpz_sc01202.1.g00120.1.sm.mk Zpz_sc00201.1.g00080.1.am.mk Zpz_sc00265.1.g00080.1.am.mk Zpz_sc00234.1.g00390.1.am.mk Zpz_sc00543.1.g00300.1.am.mk
Zpz_sc02097.1.g00040.1.sm.mk Zpz_sc00074.1.g00070.1.am.mk Zpz_sc01201.1.g00190.1.sm.mk Zpz_sc03945.1.g00040.1.am.mk Zpz_sc01598.1.g00150.1.sm.mkhc Zpz_sc00527.1.g00320.1.sm.mk Zpz_sc00012.1.g00720.1.am.mk Zpz_sc04393.1.g00050.1.sm.mkhc Zpz_sc03103.1.g00040.1.am.mk Zpz_sc00218.1.g00170.1.am.mk Zpz_sc03050.1.g00090.1.am.mk Zpz_sc00842.1.g00060.1.am.mkhc Zpz_sc01535.1.g00040.1.sm.mk Zpz_sc00930.1.g00020.1.sm.mk Zpz_sc01185.1.g00080.1.am.mk Zpz_sc00393.1.g00180.1.am.mk Zpz_sc00094.1.g00300.1.am.mk Zpz_sc00404.1.g00160.1.am.mk Zpz_sc00141.1.g00370.1.sm.mkhc Zpz_sc01314.1.g00060.1.am.mk Zpz_sc01264.1.g00110.1.am.mk Zpz_sc03138.1.g00010.1.sm.mkhc Zpz_sc00636.1.g00110.1.am.mk Zpz_sc00855.1.g00020.1.am.mk Zpz_sc00003.1.g01580.1.am.mk
Zpz_sc01305.1.g00150.1.am.mk Zpz_sc03375.1.g00010.1.sm.mkhc Zpz_sc00689.1.g00120.1.am.mk Zpz_sc01049.1.g00110.1.sm.mk Zpz_sc03265.1.g00040.1.am.mk Zpz_sc01960.1.g00020.1.am.mkhc Zpz_sc00860.1.g00020.1.am.mk Zpz_sc01434.1.g00070.1.sm.mkhc Zpz_sc00263.1.g00160.1.sm.mk Zpz_sc08418.1.g00020.1.sm.mk Zpz_sc00003.1.g01120.1.sm.mkhc Zpz_sc00483.1.g00290.1.sm.mkhc Zpz_sc02993.1.g00010.1.am.mk Zpz_sc00277.1.g00300.1.am.mk Zpz_sc01893.1.g00080.1.am.mk Zpz_sc01554.1.g00050.1.sm.mk Zpz_sc02036.1.g00010.1.am.mk Zpz_sc00659.1.g00110.1.am.mk Zpz_sc04817.1.g00010.1.am.mk Zpz_sc00708.1.g00190.1.am.mkhc Zpz_sc02013.1.g00110.1.sm.mkhc Zpz_sc00735.1.g00030.1.am.mk Zpz_sc00195.1.g00170.1.am.mk Zpz_sc00470.1.g00270.1.sm.mkhc Zpz_sc01133.1.g00050.1.am.mk
Zpz_sc02242.1.g00080.1.am.mk Zpz_sc01749.1.g00020.1.am.mk Zpz_sc01056.1.g00020.1.sm.mk Zpz_sc00237.1.g00670.1.am.mk Zpz_sc02816.1.g00010.1.am.mk Zpz_sc03069.1.g00030.1.sm.mk Zpz_sc00905.1.g00100.1.sm.mk Zpz_sc00643.1.g00170.1.sm.mkhc Zpz_sc01847.1.g00120.1.sm.mk Zpz_sc01540.1.g00150.1.am.mk Zpz_sc02422.1.g00030.1.am.mk Zpz_sc00881.1.g00090.1.sm.mk Zpz_sc01509.1.g00070.1.sm.mkhc Zpz_sc00138.1.g00160.1.am.mk Zpz_sc00277.1.g00070.1.am.mk Zpz_sc01783.1.g00020.1.am.mk Zpz_sc01314.1.g00010.1.am.mk Zpz_sc08604.1.g00010.1.am.mk Zpz_sc03136.1.g00090.1.am.mk Zpz_sc00120.1.g00740.1.am.mk Zpz_sc01678.1.g00040.1.am.mk Zpz_sc00041.1.g00130.1.sm.mkhc Zpz_sc04238.1.g00020.1.sm.mk Zpz_sc02491.1.g00010.1.sm.mkhc Zpz_sc00019.1.g00300.1.sm.mkhc
Zpz_sc00579.1.g00200.1.sm.mkhc Zpz_sc00693.1.g00080.1.sm.mkhc Zpz_sc01665.1.g00060.1.am.mkhc Zpz_sc00733.1.g00270.1.sm.mkhc Zpz_sc00306.1.g00100.1.sm.mk Zpz_sc00533.1.g00170.1.sm.mkhc Zpz_sc00527.1.g00300.1.sm.mk Zpz_sc04689.1.g00020.1.am.mk Zpz_sc01546.1.g00100.1.am.mkhc Zpz_sc00646.1.g00220.1.am.mk Zpz_sc03605.1.g00050.1.am.mk Zpz_sc05521.1.g00010.1.am.mk Zpz_sc00037.1.g00280.1.sm.mkhc Zpz_sc00029.1.g00650.1.am.mk Zpz_sc00226.1.g00150.1.am.mk Zpz_sc00024.1.g00660.1.am.mk Zpz_sc00048.1.g00660.1.sm.mk Zpz_sc01253.1.g00170.1.am.mk Zpz_sc00071.1.g00030.1.am.mk Zpz_sc00403.1.g00110.1.sm.mkhc Zpz_sc00734.1.g00110.1.am.mk Zpz_sc02268.1.g00110.1.am.mk Zpz_sc00033.1.g00170.1.am.mk Zpz_sc00899.1.g00210.1.sm.mk Zpz_sc02180.1.g00050.1.sm.mkhc
Zpz_sc00426.1.g00310.1.am.mk Zpz_sc00179.1.g00170.1.sm.mk Zpz_sc00006.1.g00370.1.sm.mk Zpz_sc01748.1.g00200.1.am.mk Zpz_sc01247.1.g00140.1.sm.mkhc Zpz_sc04488.1.g00010.1.am.mk Zpz_sc01080.1.g00090.1.sm.mk Zpz_sc00097.1.g00360.1.am.mkhc Zpz_sc01337.1.g00030.1.sm.mk Zpz_sc00072.1.g00130.1.es.mkhc Zpz_sc02068.1.g00020.1.sm.mk Zpz_sc04016.1.g00090.1.am.mk Zpz_sc00042.1.g00180.1.am.mk Zpz_sc01869.1.g00030.1.sm.mkhc Zpz_sc01122.1.g00190.1.sm.mk Zpz_sc01819.1.g00100.1.sm.mkhc Zpz_sc05148.1.g00010.1.am.mk Zpz_sc00550.1.g00290.1.sm.mk Zpz_sc00174.1.g00250.1.sm.mk Zpz_sc00093.1.g00240.1.am.mk Zpz_sc00175.1.g00350.1.am.mk Zpz_sc00588.1.g00240.1.am.mk Zpz_sc00471.1.g00360.1.am.mk Zpz_sc01602.1.g00010.1.sm.mk Zpz_sc03262.1.g00050.1.sm.mkhc
Zpz_sc01982.1.g00060.1.am.mk Zpz_sc00433.1.g00070.1.am.mk Zpz_sc00596.1.g00160.1.am.mk Zpz_sc00086.1.g00040.1.am.mk Zpz_sc05198.1.g00010.1.sm.mkhc Zpz_sc00652.1.g00050.1.am.mk Zpz_sc00207.1.g00180.1.am.mk Zpz_sc03532.1.g00030.1.am.mk Zpz_sc00495.1.g00050.1.sm.mkhc Zpz_sc00659.1.g00130.1.sm.mk Zpz_sc00443.1.g00050.1.sm.mkhc Zpz_sc00722.1.g00170.1.sm.mk Zpz_sc01171.1.g00030.1.sm.mk Zpz_sc00020.1.g00850.1.sm.mkhc Zpz_sc08637.1.g00010.1.am.mk Zpz_sc03914.1.g00020.1.am.mk Zpz_sc01416.1.g00170.1.am.mk Zpz_sc02202.1.g00010.1.am.mk Zpz_sc01834.1.g00050.1.am.mk Zpz_sc00039.1.g00170.1.sm.mk Zpz_sc02686.1.g00030.1.am.mk Zpz_sc01942.1.g00130.1.sm.mk Zpz_sc00048.1.g00710.1.am.mk Zpz_sc01124.1.g00170.1.am.mk Zpz_sc00816.1.g00060.1.am.mk
Zpz_sc00372.1.g00450.1.sm.mkhc Zpz_sc00338.1.g00430.1.am.mk Zpz_sc00604.1.g00060.1.sm.mk Zpz_sc05776.1.g00010.1.am.mk Zpz_sc01189.1.g00090.1.am.mkhc Zpz_sc00001.1.g02540.1.sm.mkhc Zpz_sc00171.1.g00050.1.am.mk Zpz_sc02200.1.g00020.1.sm.mkhc Zpz_sc01334.1.g00090.1.sm.mkhc Zpz_sc00055.1.g00670.1.am.mk Zpz_sc00027.1.g00440.1.sm.mk Zpz_sc01804.1.g00040.1.sm.mkhc Zpz_sc00782.1.g00040.1.am.mkhc Zpz_sc03869.1.g00020.1.am.mk Zpz_sc00022.1.g00620.1.sm.mk Zpz_sc00254.1.g00030.1.am.mk Zpz_sc02808.1.g00020.1.sm.mkhc Zpz_sc06630.1.g00010.1.am.mk Zpz_sc00595.1.g00350.1.sm.mkhc Zpz_sc01310.1.g00110.1.am.mkhc Zpz_sc00444.1.g00190.1.am.mk Zpz_sc01142.1.g00030.1.am.mk Zpz_sc00472.1.g00120.1.am.mk Zpz_sc02133.1.g00090.1.sm.mkhc Zpz_sc00109.1.g00720.1.am.mk
Zpz_sc00892.1.g00050.1.sm.mkhc Zpz_sc01330.1.g00030.1.sm.mk Zpz_sc01844.1.g00020.1.am.mk Zpz_sc01732.1.g00020.1.sm.mkhc Zpz_sc02377.1.g00020.1.am.mk Zpz_sc02953.1.g00090.1.es.mkhc Zpz_sc00916.1.g00080.1.sm.mk Zpz_sc00161.1.g00270.1.sm.mkhc Zpz_sc00496.1.g00050.1.sm.mk Zpz_sc00008.1.g00900.1.sm.mkhc Zpz_sc00543.1.g00080.1.am.mk Zpz_sc00083.1.g00460.1.am.mk Zpz_sc02748.1.g00030.1.sm.mkhc Zpz_sc00039.1.g00880.1.am.mk Zpz_sc00634.1.g00150.1.am.mkhc Zpz_sc01578.1.g00150.1.sm.mk Zpz_sc00021.1.g00280.1.sm.mk Zpz_sc07625.1.g00010.1.sm.mk Zpz_sc00772.1.g00050.1.am.mk Zpz_sc00041.1.g00120.1.am.mk Zpz_sc02148.1.g00100.1.sm.mkhc Zpz_sc01785.1.g00020.1.am.mk Zpz_sc00678.1.g00090.1.sm.mk Zpz_sc00418.1.g00240.1.am.mkhc Zpz_sc00061.1.g00360.1.sm.mk
Zpz_sc00208.1.g00060.1.am.mk Zpz_sc00553.1.g00100.1.sm.mkhc Zpz_sc00004.1.g00120.1.am.mk Zpz_sc00815.1.g00080.1.am.mk Zpz_sc01364.1.g00150.1.es.mkhc Zpz_sc00533.1.g00200.1.sm.mk Zpz_sc00182.1.g00020.1.am.mk Zpz_sc04854.1.g00020.1.sm.mkhc Zpz_sc00125.1.g00240.1.am.mk Zpz_sc00466.1.g00360.1.am.mkhc Zpz_sc00165.1.g00410.1.am.mk Zpz_sc00371.1.g00150.1.sm.mkhc Zpz_sc00037.1.g00310.1.am.mk Zpz_sc04187.1.g00020.1.sm.mk Zpz_sc02139.1.g00010.1.am.mk Zpz_sc01963.1.g00010.1.am.mk Zpz_sc01406.1.g00030.1.sm.mk Zpz_sc03067.1.g00040.1.am.mk Zpz_sc03298.1.g00050.1.sm.mk Zpz_sc05772.1.g00010.1.am.mk Zpz_sc04799.1.g00020.1.am.mk Zpz_sc10388.1.g00010.1.am.mk Zpz_sc01682.1.g00070.1.am.mk Zpz_sc04878.1.g00020.1.am.mkhc Zpz_sc03369.1.g00020.1.am.mk
Zpz_sc01020.1.g00150.1.am.mkhc Zpz_sc02620.1.g00100.1.sm.mk Zpz_sc01387.1.g00040.1.am.mk Zpz_sc01509.1.g00020.1.es.mkhc Zpz_sc04192.1.g00020.1.am.mk Zpz_sc00710.1.g00040.1.am.mkhc Zpz_sc00311.1.g00120.1.am.mk Zpz_sc00095.1.g00120.1.am.mk Zpz_sc00261.1.g00380.1.sm.mkhc Zpz_sc00774.1.g00030.1.am.mkhc Zpz_sc01286.1.g00030.1.am.mk Zpz_sc01089.1.g00150.1.am.mk Zpz_sc00965.1.g00040.1.am.mk Zpz_sc00648.1.g00120.1.am.mk Zpz_sc00652.1.g00030.1.am.mk Zpz_sc03164.1.g00030.1.es.mkhc Zpz_sc01662.1.g00200.1.am.mk Zpz_sc02097.1.g00060.1.sm.mk Zpz_sc00465.1.g00280.1.am.mk Zpz_sc02915.1.g00040.1.am.mk Zpz_sc03992.1.g00020.1.am.mkhc Zpz_sc00585.1.g00030.1.sm.mkhc Zpz_sc05627.1.g00010.1.am.mk Zpz_sc01045.1.g00350.1.am.mk Zpz_sc02697.1.g00040.1.sm.mkhc
Zpz_sc00216.1.g00100.1.sm.mkhc Zpz_sc03095.1.g00020.1.am.mk Zpz_sc00075.1.g00170.1.am.mk Zpz_sc00021.1.g00620.1.am.mk Zpz_sc00357.1.g00240.1.am.mk Zpz_sc01730.1.g00060.1.am.mk Zpz_sc00888.1.g00010.1.am.mk Zpz_sc00014.1.g00110.1.am.mk Zpz_sc01085.1.g00090.1.sm.mkhc Zpz_sc03702.1.g00030.1.sm.mk Zpz_sc01976.1.g00060.1.sm.mkhc Zpz_sc00002.1.g00510.1.am.mk Zpz_sc00592.1.g00210.1.am.mkhc Zpz_sc00510.1.g00080.1.sm.mk Zpz_sc00006.1.g00510.1.sm.mkhc Zpz_sc01581.1.g00180.1.am.mkhc Zpz_sc00521.1.g00410.1.sm.mkhc Zpz_sc03032.1.g00090.1.sm.mk Zpz_sc03259.1.g00020.1.sm.mkhc Zpz_sc00384.1.g00090.1.sm.mkhc Zpz_sc00007.1.g00590.1.sm.mkhc Zpz_sc02215.1.g00030.1.am.mk Zpz_sc01282.1.g00070.1.sm.mkhc Zpz_sc00273.1.g00170.1.sm.mk Zpz_sc00507.1.g00090.1.am.mk
Zpz_sc00592.1.g00130.1.sm.mk Zpz_sc00110.1.g00650.1.sm.mk Zpz_sc00459.1.g00060.1.sm.mkhc Zpz_sc00022.1.g00630.1.sm.mkhc Zpz_sc00088.1.g00760.1.am.mk Zpz_sc00213.1.g00210.1.sm.mk Zpz_sc00964.1.g00230.1.sm.mkhc Zpz_sc01094.1.g00070.1.am.mk Zpz_sc00032.1.g00500.1.am.mk Zpz_sc00031.1.g01070.1.sm.mk Zpz_sc02068.1.g00110.1.am.mk Zpz_sc00434.1.g00090.1.am.mkhc Zpz_sc02431.1.g00130.1.am.mk Zpz_sc03922.1.g00050.1.am.mk Zpz_sc00186.1.g00200.1.sm.mkhc Zpz_sc02504.1.g00030.1.am.mkhc Zpz_sc00024.1.g00130.1.am.mk Zpz_sc00928.1.g00260.1.am.mk Zpz_sc04994.1.g00020.1.es.mkhc Zpz_sc00021.1.g00710.1.am.mk Zpz_sc00696.1.g00020.1.sm.mkhc Zpz_sc04040.1.g00030.1.sm.mkhc Zpz_sc01967.1.g00040.1.sm.mk Zpz_sc00398.1.g00310.1.sm.mk Zpz_sc02679.1.g00100.1.sm.mk
Zpz_sc00115.1.g00610.1.am.mk Zpz_sc04624.1.g00040.1.am.mk Zpz_sc00419.1.g00090.1.am.mk Zpz_sc03307.1.g00020.1.am.mkhc Zpz_sc01824.1.g00120.1.am.mk Zpz_sc03760.1.g00020.1.am.mk Zpz_sc00656.1.g00060.1.am.mk Zpz_sc00533.1.g00250.1.sm.mk Zpz_sc00944.1.g00150.1.sm.mkhc Zpz_sc01559.1.g00200.1.am.mk Zpz_sc00115.1.g00630.1.am.mk Zpz_sc02344.1.g00020.1.am.mk Zpz_sc00145.1.g00140.1.am.mk Zpz_sc00115.1.g00060.1.am.mkhc Zpz_sc03493.1.g00010.1.am.mk Zpz_sc04096.1.g00010.1.sm.mk Zpz_sc01830.1.g00040.1.am.mk Zpz_sc00002.1.g00770.1.am.mk Zpz_sc02606.1.g00060.1.sm.mkhc Zpz_sc00160.1.g00290.1.am.mkhc Zpz_sc00002.1.g00540.1.am.mk Zpz_sc00200.1.g00230.1.am.mk Zpz_sc03810.1.g00020.1.sm.mkhc Zpz_sc01963.1.g00120.1.sm.mk Zpz_sc00168.1.g00300.1.sm.mkhc
Zpz_sc01551.1.g00040.1.am.mk Zpz_sc00004.1.g01040.1.sm.mkhc Zpz_sc00523.1.g00210.1.sm.mk Zpz_sc00082.1.g00130.1.am.mk Zpz_sc00989.1.g00050.1.sm.mkhc Zpz_sc00113.1.g00480.1.am.mk Zpz_sc00465.1.g00260.1.am.mk Zpz_sc00919.1.g00180.1.sm.mk Zpz_sc00730.1.g00290.1.am.mk Zpz_sc02198.1.g00010.1.am.mk Zpz_sc03314.1.g00050.1.sm.mk Zpz_sc02407.1.g00020.1.am.mk Zpz_sc00142.1.g00570.1.sm.mk Zpz_sc02987.1.g00090.1.sm.mk Zpz_sc00088.1.g00100.1.am.mk Zpz_sc00448.1.g00080.1.sm.mk Zpz_sc00813.1.g00050.1.am.mk Zpz_sc00066.1.g00120.1.am.mk Zpz_sc02689.1.g00020.1.am.mk Zpz_sc01406.1.g00060.1.am.mk Zpz_sc00062.1.g00040.1.am.mk Zpz_sc00242.1.g00200.1.sm.mkhc Zpz_sc02670.1.g00070.1.am.mk Zpz_sc03700.1.g00030.1.am.mk Zpz_sc01918.1.g00030.1.sm.mkhc
Zpz_sc03183.1.g00060.1.sm.mk Zpz_sc00174.1.g00080.1.sm.mk Zpz_sc00137.1.g00260.1.sm.mkhc Zpz_sc00539.1.g00350.1.am.mkhc Zpz_sc02326.1.g00060.1.am.mk Zpz_sc02043.1.g00020.1.am.mk Zpz_sc10090.1.g00010.1.am.mk Zpz_sc00781.1.g00110.1.am.mk Zpz_sc00921.1.g00040.1.sm.mk Zpz_sc00336.1.g00410.1.am.mk Zpz_sc00057.1.g00370.1.sm.mkhc Zpz_sc01397.1.g00210.1.am.mk Zpz_sc01135.1.g00020.1.am.mk Zpz_sc00062.1.g00550.1.sm.mkhc Zpz_sc00641.1.g00060.1.am.mk Zpz_sc02405.1.g00070.1.sm.mkhc Zpz_sc01372.1.g00110.1.am.mk Zpz_sc01223.1.g00100.1.sm.mk Zpz_sc00194.1.g00300.1.am.mk Zpz_sc00084.1.g00520.1.am.mk Zpz_sc00067.1.g00260.1.am.mk Zpz_sc00086.1.g00010.1.am.mk Zpz_sc02717.1.g00020.1.sm.mkhc Zpz_sc00268.1.g00410.1.sm.mkhc Zpz_sc02302.1.g00060.1.sm.mkhc
Zpz_sc00238.1.g00130.1.sm.mk Zpz_sc00477.1.g00040.1.sm.mk Zpz_sc00827.1.g00080.1.am.mk Zpz_sc01087.1.g00080.1.am.mk Zpz_sc03783.1.g00010.1.sm.mk Zpz_sc03855.1.g00010.1.am.mk Zpz_sc03152.1.g00040.1.sm.mkhc Zpz_sc05105.1.g00010.1.sm.mkhc Zpz_sc02619.1.g00020.1.sm.mkhc Zpz_sc02137.1.g00050.1.am.mk Zpz_sc00985.1.g00130.1.am.mk Zpz_sc02524.1.g00020.1.sm.mk Zpz_sc00273.1.g00100.1.am.mk Zpz_sc00025.1.g00160.1.am.mk Zpz_sc05575.1.g00010.1.am.mkhc Zpz_sc04061.1.g00020.1.am.mk Zpz_sc00092.1.g00250.1.sm.mk Zpz_sc00970.1.g00040.1.am.mk Zpz_sc00978.1.g00060.1.am.mk Zpz_sc00316.1.g00340.1.am.mk Zpz_sc06722.1.g00010.1.sm.mkhc Zpz_sc02108.1.g00090.1.sm.mkhc Zpz_sc00438.1.g00320.1.sm.mk Zpz_sc00019.1.g00290.1.am.mk Zpz_sc00177.1.g00020.1.sm.mkhc
Zpz_sc00374.1.g00050.1.am.mk Zpz_sc05895.1.g00020.1.am.mk Zpz_sc02778.1.g00080.1.sm.mk Zpz_sc01334.1.g00160.1.am.mk Zpz_sc00111.1.g00650.1.sm.mk Zpz_sc00322.1.g00360.1.sm.mk Zpz_sc00041.1.g00340.1.sm.mk Zpz_sc00684.1.g00070.1.am.mk Zpz_sc02763.1.g00070.1.sm.mk Zpz_sc00141.1.g00170.1.am.mk Zpz_sc00282.1.g00380.1.sm.mk Zpz_sc00328.1.g00120.1.am.mk Zpz_sc00399.1.g00030.1.am.mk Zpz_sc00104.1.g00030.1.sm.mkhc Zpz_sc02127.1.g00120.1.am.mk Zpz_sc01784.1.g00060.1.sm.mk Zpz_sc03332.1.g00050.1.am.mkhc Zpz_sc04212.1.g00010.1.am.mk Zpz_sc00175.1.g00570.1.am.mk Zpz_sc00779.1.g00010.1.am.mk Zpz_sc06640.1.g00010.1.am.mk Zpz_sc03163.1.g00010.1.am.mk Zpz_sc03851.1.g00030.1.sm.mk Zpz_sc01061.1.g00040.1.am.mk Zpz_sc01138.1.g00120.1.am.mk
Zpz_sc00608.1.g00010.1.am.mk Zpz_sc01008.1.g00210.1.sm.mk Zpz_sc00080.1.g00370.1.am.mk Zpz_sc00348.1.g00120.1.sm.mkhc Zpz_sc01690.1.g00050.1.am.mkhc Zpz_sc00036.1.g01050.1.am.mk Zpz_sc04024.1.g00010.1.am.mk Zpz_sc04194.1.g00020.1.am.mk Zpz_sc00392.1.g00070.1.am.mk Zpz_sc02106.1.g00040.1.am.mk Zpz_sc00133.1.g00070.1.am.mk Zpz_sc00166.1.g00300.1.am.mk Zpz_sc01526.1.g00170.1.am.mk Zpz_sc00481.1.g00030.1.am.mk Zpz_sc00636.1.g00180.1.am.mkhc Zpz_sc00930.1.g00140.1.sm.mkhc Zpz_sc02620.1.g00130.1.am.mk Zpz_sc00431.1.g00160.1.am.mk Zpz_sc01971.1.g00040.1.am.mk Zpz_sc00335.1.g00170.1.am.mk Zpz_sc00703.1.g00070.1.sm.mkhc Zpz_sc03476.1.g00020.1.am.mk Zpz_sc01916.1.g00010.1.sm.mk Zpz_sc00495.1.g00070.1.am.mk Zpz_sc00184.1.g00260.1.am.mk
Zpz_sc00691.1.g00130.1.sm.mk Zpz_sc00180.1.g00360.1.am.mk Zpz_sc02501.1.g00060.1.sm.mk Zpz_sc03659.1.g00060.1.sm.mkhc Zpz_sc01120.1.g00110.1.am.mk Zpz_sc02583.1.g00020.1.sm.mk Zpz_sc03467.1.g00010.1.sm.mk Zpz_sc02102.1.g00010.1.sm.mk Zpz_sc01591.1.g00190.1.am.mk Zpz_sc00707.1.g00030.1.am.mk Zpz_sc00639.1.g00050.1.am.mk Zpz_sc02481.1.g00070.1.sm.mk Zpz_sc00268.1.g00040.1.am.mkhc Zpz_sc00608.1.g00050.1.sm.mk Zpz_sc01633.1.g00080.1.am.mk Zpz_sc01354.1.g00180.1.am.mk Zpz_sc01092.1.g00100.1.sm.mk Zpz_sc00146.1.g00680.1.sm.mk Zpz_sc00617.1.g00100.1.am.mk Zpz_sc06086.1.g00010.1.am.mk Zpz_sc01771.1.g00040.1.sm.mk Zpz_sc01676.1.g00030.1.am.mk Zpz_sc01611.1.g00050.1.am.mk Zpz_sc01024.1.g00060.1.sm.mkhc Zpz_sc09010.1.g00010.1.am.mk
Zpz_sc01971.1.g00090.1.sm.mk Zpz_sc00465.1.g00030.1.am.mk Zpz_sc00042.1.g00250.1.am.mk Zpz_sc01785.1.g00110.1.am.mk Zpz_sc06130.1.g00010.1.am.mk Zpz_sc01135.1.g00060.1.am.mk Zpz_sc00932.1.g00130.1.am.mk Zpz_sc00481.1.g00110.1.am.mk Zpz_sc00013.1.g00250.1.am.mk Zpz_sc00399.1.g00150.1.am.mk Zpz_sc02393.1.g00030.1.am.mk Zpz_sc00020.1.g00600.1.sm.mk Zpz_sc02752.1.g00010.1.am.mk Zpz_sc01229.1.g00100.1.am.mk Zpz_sc01474.1.g00080.1.sm.mk Zpz_sc03918.1.g00020.1.am.mk Zpz_sc03573.1.g00060.1.am.mk Zpz_sc00714.1.g00050.1.sm.mk Zpz_sc00261.1.g00340.1.am.mk Zpz_sc01809.1.g00050.1.am.mk Zpz_sc03723.1.g00010.1.sm.mkhc Zpz_sc01794.1.g00010.1.am.mk Zpz_sc02269.1.g00080.1.am.mk Zpz_sc00912.1.g00190.1.sm.mk Zpz_sc00580.1.g00150.1.sm.mk
Zpz_sc02617.1.g00120.1.am.mkhc Zpz_sc00117.1.g00480.1.am.mk Zpz_sc05697.1.g00010.1.am.mk Zpz_sc00064.1.g00480.1.sm.mkhc Zpz_sc01499.1.g00140.1.am.mk Zpz_sc01870.1.g00090.1.sm.mkhc Zpz_sc00007.1.g00020.1.am.mk Zpz_sc00097.1.g00350.1.am.mk Zpz_sc00165.1.g00310.1.sm.mkhc Zpz_sc00073.1.g00350.1.am.mk Zpz_sc00141.1.g00050.1.am.mk Zpz_sc00452.1.g00070.1.sm.mkhc Zpz_sc00218.1.g00100.1.am.mk Zpz_sc01378.1.g00070.1.sm.mk Zpz_sc04667.1.g00030.1.am.mk Zpz_sc00562.1.g00160.1.am.mk Zpz_sc02587.1.g00090.1.sm.mk Zpz_sc00468.1.g00010.1.sm.mk Zpz_sc00391.1.g00090.1.am.mk Zpz_sc00534.1.g00230.1.sm.mk Zpz_sc00184.1.g00160.1.am.mk Zpz_sc00385.1.g00160.1.am.mk Zpz_sc00077.1.g00170.1.sm.mk Zpz_sc01884.1.g00020.1.sm.mk Zpz_sc01305.1.g00080.1.am.mkhc
Zpz_sc03004.1.g00080.1.am.mk Zpz_sc00702.1.g00130.1.sm.mkhc Zpz_sc05621.1.g00010.1.am.mk Zpz_sc00086.1.g00750.1.am.mk Zpz_sc00610.1.g00300.1.sm.mk Zpz_sc00083.1.g00260.1.sm.mk Zpz_sc00103.1.g00290.1.am.mk Zpz_sc02377.1.g00060.1.am.mk Zpz_sc05986.1.g00010.1.am.mk Zpz_sc03029.1.g00010.1.am.mk Zpz_sc00551.1.g00180.1.sm.mk Zpz_sc00181.1.g00210.1.am.mk Zpz_sc00258.1.g00350.1.sm.mk Zpz_sc00495.1.g00100.1.am.mk Zpz_sc00181.1.g00040.1.am.mk Zpz_sc00596.1.g00150.1.sm.mkhc Zpz_sc00527.1.g00330.1.sm.mkhc Zpz_sc03838.1.g00030.1.sm.mk Zpz_sc00545.1.g00070.1.am.mk Zpz_sc00083.1.g00340.1.am.mk Zpz_sc00254.1.g00160.1.sm.mk Zpz_sc01901.1.g00180.1.am.mk Zpz_sc02424.1.g00030.1.am.mk Zpz_sc01185.1.g00120.1.am.mk Zpz_sc02592.1.g00010.1.sm.mkhc
Zpz_sc02581.1.g00100.1.am.mk Zpz_sc00302.1.g00330.1.am.mk Zpz_sc00002.1.g01500.1.am.mk Zpz_sc01240.1.g00150.1.am.mk Zpz_sc00523.1.g00190.1.sm.mkhc Zpz_sc00389.1.g00320.1.am.mk Zpz_sc00295.1.g00050.1.sm.mk Zpz_sc01617.1.g00060.1.am.mk Zpz_sc00120.1.g00180.1.am.mk Zpz_sc05657.1.g00020.1.am.mk Zpz_sc00183.1.g00110.1.sm.mkhc Zpz_sc02236.1.g00020.1.am.mk Zpz_sc02185.1.g00050.1.sm.mkhc Zpz_sc01134.1.g00010.1.am.mk Zpz_sc00549.1.g00020.1.am.mk Zpz_sc03572.1.g00030.1.sm.mk Zpz_sc03446.1.g00030.1.sm.mk Zpz_sc02093.1.g00110.1.am.mk Zpz_sc00657.1.g00190.1.am.mk Zpz_sc00854.1.g00310.1.sm.mkhc Zpz_sc01959.1.g00030.1.sm.mkhc Zpz_sc00707.1.g00240.1.am.mk Zpz_sc03492.1.g00040.1.am.mkhc Zpz_sc01458.1.g00080.1.am.mk Zpz_sc02302.1.g00170.1.sm.mkhc

Regulon: Zpz_sc02013.1.g00150.1.sm.mkhc targets
